Menaquinone biosynthesis in Halogranum rubrum

Class: Quinol/quinone metabolism. Proteins placed by automatic annotation (unreviewed entries).

Sub-pathway: menaquinol from 1,4-dihydroxy-2-naphthoate
Step 1 of 2: 1,4-dihydroxy-2-naphthoate polyprenyltransferase (EC 2.5.1.74). Genes: menA (SAMN04487950_2836, A0A1I4FGV2)
  an all-trans-polyprenyl diphosphate + 1,4-dihydroxy-2-naphthoate + H(+) = a 2-demethylmenaquinol + CO2 + diphosphate [RHEA:26478]

Not placed at a step:
Member: o-succinylbenzoate synthase (EC 4.2.1.113). Genes: menC (SAMN04487950_2837, A0A1I4FFG8)
  (1R,6R)-6-hydroxy-2-succinyl-cyclohexa-2,4-diene-1-carboxylate = 2-succinylbenzoate + H2O [RHEA:10196]
Member: o-succinylbenzoate--CoA ligase (EC 6.2.1.26). Genes: menE (SAMN04487950_2826, A0A1I4FEW5)
  2-succinylbenzoate + ATP + CoA = 2-succinylbenzoyl-CoA + AMP + diphosphate [RHEA:17009]
Member: 2-succinyl-5-enolpyruvyl-6-hydroxy-3-cyclohexene-1-carboxylic-acid synthase (EC 2.2.1.9). Genes: menD (SAMN04487950_2831, A0A1I4FI20)
  isochorismate + 2-oxoglutarate + H(+) = 5-enolpyruvoyl-6-hydroxy-2-succinyl-cyclohex-3-ene-1-carboxylate + CO2 [RHEA:25593]
Member: 1,4-dihydroxy-2-naphthoyl-CoA synthase (EC 4.1.3.36). Genes: menB (SAMN04487950_2834, A0A1I4FJJ0)
  2-succinylbenzoyl-CoA + H(+) = 1,4-dihydroxy-2-naphthoyl-CoA + H2O [RHEA:26562]
